Organism: Gallus gallus

Receptors in cell-cell communication lists:
- PLXNB3: listed by ConnectomeDB2025; inferred from the human pair; PMID 38628398
- PLXND1: listed by ConnectomeDB2025; inferred from the human pair; PMID 15550623, 20664171

Ligand: SEMA3E
Protein name: Semaphorin-3E